Gluconeogenesis in Sulfobacillus harzensis

Class: Carbohydrate biosynthesis. Proteins placed by automatic annotation (unreviewed entries).

Member: triose-phosphate isomerase (EC 5.3.1.1). Genes: HIJ39_07250 (A0A7Y0L2M0)
  D-glyceraldehyde 3-phosphate = dihydroxyacetone phosphate [RHEA:18585]
